Pathway: Galactose metabolism - Streptococcus acidominimus
KEGG pathway saco00052
Organism: Streptococcus acidominimus (Prokaryotes > Bacteria > Bacilli > Streptococcus)
Genes are placed on KEGG's reference pathway by orthology. The organism may not use every step.
Class: Metabolism > Carbohydrate metabolism

[Galactose degradation, Leloir pathway, galactose => alpha-D-glucose-1P (module M00632, complete in this genome)]
1. D-Galactose <=> alpha-D-Galactose (R10619, EC 5.1.3.3). Catalysed by aldose 1-epimerase: mro (SAME_00732).
2. alpha-D-Galactose => alpha-D-Galactose 1-phosphate. ATP + alpha-D-Galactose <=> ADP + alpha-D-Galactose 1-phosphate (R01092, EC 2.7.1.6). Catalysed by galactokinase: galK (SAME_02130).
3. alpha-D-Galactose 1-phosphate + UDP-glucose <=> UDP-alpha-D-galactose + D-Glucose 1-phosphate. UDP-glucose + alpha-D-Galactose 1-phosphate <=> D-Glucose 1-phosphate + UDP-alpha-D-galactose (R00955, EC 2.7.7.12). Catalysed by UDPglucose--hexose-1-phosphate uridylyltransferase: galT (SAME_02129).
4. UDP-alpha-D-galactose <=> UDP-glucose. UDP-glucose <=> UDP-alpha-D-galactose (R00291, EC 5.1.3.2). Catalysed by UDP-glucose 4-epimerase: galE (SAME_02128).

[Further reactions]
  D-Tagatose 6-phosphate <=> D-Tagatose 1,6-bisphosphate. D-Tagatose 6-phosphate + ATP <=> D-Tagatose 1,6-bisphosphate + ADP (R03236, EC 2.7.1.11, 2.7.1.144). Catalysed by 6-phosphofructokinase 1: pfkA (SAME_01306); tagatose 6-phosphate kinase: lacC_1 (SAME_01412), lacC_2 (SAME_02065).
  D-Tagatose 1,6-bisphosphate <=> Glycerone phosphate + D-Glyceraldehyde 3-phosphate (R01069, EC 4.1.2.40). Catalysed by tagatose 1,6-diphosphate aldolase: lacD2_1 (SAME_01411), lacD2_2 (SAME_02060), lacD2_3 (SAME_02064), lacD2_4 (SAME_02159).
  D-Tagatose 6-phosphate <=> D-Tagatose 1,6-bisphosphate. CTP + D-Tagatose 6-phosphate <=> CDP + D-Tagatose 1,6-bisphosphate (R03237, EC 2.7.1.11). Catalysed by 6-phosphofructokinase 1: pfkA.
  D-Tagatose 6-phosphate <=> D-Tagatose 1,6-bisphosphate. UTP + D-Tagatose 6-phosphate <=> UDP + D-Tagatose 1,6-bisphosphate (R03238, EC 2.7.1.11). Catalysed by 6-phosphofructokinase 1: pfkA.
  D-Tagatose 6-phosphate <=> D-Tagatose 1,6-bisphosphate. ITP + D-Tagatose 6-phosphate <=> IDP + D-Tagatose 1,6-bisphosphate (R03239, EC 2.7.1.11). Catalysed by 6-phosphofructokinase 1: pfkA.
  Galactitol => Galactitol 1-phosphate. Galactitol + Protein N(pi)-phospho-L-histidine <=> Galactitol 1-phosphate + Protein histidine (R05570, EC 2.7.1.200). Catalysed by galactitol PTS system EIIA component: licR_3 (SAME_00153); galactitol PTS system EIIB component: gatB_1 (SAME_00155); galactitol PTS system EIIC component: gatC_1 (SAME_00154).
  alpha-D-Glucose <=> alpha-D-Glucose 6-phosphate. ATP + alpha-D-Glucose <=> ADP + alpha-D-Glucose 6-phosphate (R01786, EC 2.7.1.2). Catalysed by glucokinase: glcK_1 (SAME_01415), glcK_2 (SAME_01842).
  Lactose => Lactose 6'-phosphate. Protein N(pi)-phospho-L-histidine + Lactose <=> Protein histidine + Lactose 6'-phosphate (R04393, EC 2.7.1.207). Catalysed by lactose PTS system EIIA component: lacF_1 (SAME_01410), lacF_2 (SAME_02057), lacF_3 (SAME_02061); lactose PTS system EIICB component: lacE_1 (SAME_01409), lacE_2 (SAME_02056).
  Lactose 6'-phosphate => D-Galactose 6-phosphate. Lactose 6'-phosphate + H2O <=> beta-D-Glucose + D-Galactose 6-phosphate (R03256, EC 3.2.1.85). Catalysed by 6-phospho-beta-galactosidase: lacG_1 (SAME_01408), lacG_2 (SAME_02055).
  D-Galactose 6-phosphate <=> D-Tagatose 6-phosphate (R03240, EC 5.3.1.26). Catalysed by galactose-6-phosphate isomerase: lacB (SAME_01413), lacA1 (SAME_01414), lacB.1 (SAME_02066), lacA (SAME_02067).
  Galactan => D-Galactose. Galactan + H2O <=> D-Galactose + Galactan (R01105, EC 3.2.1.23). Catalysed by beta-galactosidase: bga (SAME_02157).
  Sucrose => D-Glucose + D-Fructose. Sucrose + H2O <=> D-Fructose + D-Glucose (R00801, EC 3.2.1.26). Catalysed by beta-fructofuranosidase: scrB (SAME_00405).
  Raffinose => Melibiose. Raffinose + H2O <=> Melibiose + D-Fructose (R02410, EC 3.2.1.26). Catalysed by beta-fructofuranosidase: scrB.
  Stachyose => D-Gal alpha 1->6D-Gal alpha 1->6D-Glucose. Stachyose + H2O <=> D-Gal alpha 1->6D-Gal alpha 1->6D-Glucose + D-Fructose (R03635, EC 3.2.1.26). Catalysed by beta-fructofuranosidase: scrB.
  D-Glucose 1-phosphate <=> UDP-glucose. UTP + D-Glucose 1-phosphate <=> Diphosphate + UDP-glucose (R00289, EC 2.7.7.9). Catalysed by UTP--glucose-1-phosphate uridylyltransferase: gtaB (SAME_02112).
  D-Glucose 1-phosphate <=> alpha-D-Glucose 6-phosphate (R00959, EC 5.4.2.2). Catalysed by phosphoglucomutase: pgcA (SAME_01204).
  D-Galactosamine 6-phosphate => D-Tagatose 6-phosphate. D-Galactosamine 6-phosphate + H2O <=> D-Tagatose 6-phosphate + Ammonia (R08365, EC 3.5.99.-). Catalysed by D-galactosamine 6-phosphate deaminase/isomerase: agaS (SAME_02160).

[Compounds on the reference map, across all species]
UDP-glucose; D-Glucose; UDP-alpha-D-galactose; D-Fructose 6-phosphate; Sucrose; D-Fructose; D-Glucose 1-phosphate; Glycerone phosphate; Glycerol; D-Glyceraldehyde 3-phosphate; D-Galactose; myo-Inositol; D-Mannose; Lactose; alpha-D-Glucose; alpha-D-Galactose 1-phosphate; Raffinose; D-Glyceraldehyde; alpha-D-Glucose 6-phosphate; D-Sorbitol; D-Tagatose; D-Galactonate; alpha-D-Galactose; D-Tagatose 6-phosphate; D-Galactose 6-phosphate; N-Acetyl-D-galactosamine; 2-Dehydro-3-deoxy-D-galactonate; alpha-D-Galactosyl-(1->3)-1D-myo-inositol; 2-Dehydro-3-deoxy-6-phospho-D-galactonate; Stachyose; Galactitol; D-Galactosamine; D-Galactono-1,5-lactone; D-Galactono-1,4-lactone; UDP-alpha-D-galactofuranose; D-Tagatose 1,6-bisphosphate; Lactose 6'-phosphate; Melibiitol; Epimelibiose; 3-beta-D-Galactosyl-sn-glycerol; Melibiose; D-Gal alpha 1->6D-Gal alpha 1->6D-Glucose; Galactan; Galactitol 1-phosphate; N-Acetyl-D-galactosamine 6-phosphate; D-Galactosamine 6-phosphate

[Modules complete in this genome]
  Galactose degradation, Leloir pathway, galactose => alpha-D-glucose-1P (M00632)
  UDP-Gal biosynthesis, Gal => UDP-Gal (M00554)

[Related pathways]
  Glycolysis / Gluconeogenesis; Pentose phosphate pathway; Pentose and glucuronate interconversions; Fructose and mannose metabolism; Amino sugar and nucleotide sugar metabolism
